Organism: Pacificitalea manganoxidans DY25, genome GCF_002504165.1 (Alphaproteobacteria); 4 of 4 orthologous groups of one pathway present.

- ProB, Glutamate 5-kinase (COG0263; EC 2.7.2.11): CBW24_RS10900 (WP_232530315.1, 365 aa)
  L-glutamate + ATP = L-glutamyl 5-phosphate + ADP
- ProA, Gamma-glutamyl phosphate reductase (COG0014; EC 1.2.1.41): CBW24_RS09310 (WP_097373425.1, 419 aa)
  L-glutamate 5-semialdehyde + phosphate + NADP(+) = L-glutamyl 5-phosphate + NADPH + H(+)
- ProC, Pyrroline-5-carboxylate reductase (COG0345; EC 1.5.1.2): CBW24_RS05715 (WP_097374137.1, 262 aa), CBW24_RS14610 (WP_097373997.1, 271 aa)
  (1) L-proline + NAD(+) = (S)-1-pyrroline-5-carboxylate + NADH + 2 H(+). (2) L-proline + NADP(+) = (S)-1-pyrroline-5-carboxylate + NADPH + 2 H(+)
- OCDMu, Ornithine cyclodeaminase (COG2423; EC 4.3.1.12): CBW24_RS05705 (WP_232530159.1, 305 aa), CBW24_RS15100 (WP_088662847.1, 303 aa), CBW24_RS15785 (WP_097374350.1, 352 aa)
  L-ornithine = L-proline + NH4(+)

Pathway or system: Proline biosynthesis.
